# RNA biosynthesis > DNA-dependent RNA polymerase (Pol) complexes > Pol II catalytic components

Organism: Secale cereale
Source: MapMan bin assignment (PLAZA 5.0)

RNA biosynthesis > DNA-dependent RNA polymerase (Pol) complexes > Pol II catalytic components > subunit 1 (7):
GWHGASIY029575 GWHGASIY043436 GWHGASIY020950 GWHGASIY012221 GWHGASIY039344 GWHGASIY012216 GWHGASIY010533

RNA biosynthesis > DNA-dependent RNA polymerase (Pol) complexes > Pol II catalytic components > subunit 2 (1):
GWHGASIY028095

Identifier: 15.1.2
Parent bin: RNA biosynthesis > DNA-dependent RNA polymerase (Pol) complexes
Child terms with annotated genes: RNA biosynthesis > DNA-dependent RNA polymerase (Pol) complexes > Pol II catalytic components > subunit 1 (7); RNA biosynthesis > DNA-dependent RNA polymerase (Pol) complexes > Pol II catalytic components > subunit 2 (1)
